Glycolysis in Microcebus murinus

Class: Carbohydrate degradation. Proteins placed by automatic annotation (unreviewed entries).

Sub-pathway: D-glyceraldehyde 3-phosphate and glycerone phosphate from D-glucose
Step 1 of 4: hexokinase (EC 2.7.1.1); glucokinase (EC 2.7.1.2). Genes: HK1 (A0A8B7G724), HKDC1 (A0A8C5XEG0)
  D-glucose + ATP = D-glucose 6-phosphate + ADP + H(+) [RHEA:17825]
  a D-hexose + ATP = a D-hexose 6-phosphate + ADP + H(+) [RHEA:22740]
Step 1 of 4: hexokinase (EC 2.7.1.1); glucokinase (EC 2.7.1.2). Genes: HKDC1 (A0A8B7G7R1), HK2 (A0A8B7I2I1), HK3 (A0A8C5ULP2)
  D-glucose + ATP = D-glucose 6-phosphate + ADP + H(+) [RHEA:17825]
  a D-hexose + ATP = a D-hexose 6-phosphate + ADP + H(+) [RHEA:22740]
  D-fructose + ATP = D-fructose 6-phosphate + ADP + H(+) [RHEA:16125]
Step 1 of 4: hexokinase (EC 2.7.1.1); glucokinase (EC 2.7.1.2); mannokinase (EC 2.7.1.7). Genes: GCK (A0A8B7ERA0)
  D-glucose + ATP = D-glucose 6-phosphate + ADP + H(+) [RHEA:17825]
  a D-hexose + ATP = a D-hexose 6-phosphate + ADP + H(+) [RHEA:22740]
  D-fructose + ATP = D-fructose 6-phosphate + ADP + H(+) [RHEA:16125]
  D-mannose + ATP = D-mannose 6-phosphate + ADP + H(+) [RHEA:11028]
Step 2 of 4: glucose-6-phosphate isomerase (EC 5.3.1.9). Genes: GPI (A0A8C5V2W6), pgi (A0A8C5W1X1)
  alpha-D-glucose 6-phosphate = beta-D-fructose 6-phosphate [RHEA:11816]
Step 3 of 4: 6-phosphofructokinase (EC 2.7.1.11). Genes: PFKM (A0A8B7X5P6), PFKL (A0A8C5VHP4), ENSMICG00000033971.2 (A0A8C5VU07), LOC105860410 (A0A8C5XCC2)
  beta-D-fructose 6-phosphate + ATP = beta-D-fructose 1,6-bisphosphate + ADP + H(+) [RHEA:16109]
Step 4 of 4: fructose-bisphosphate aldolase (EC 4.1.2.13). Genes: ALDOA (A0A8B7GB23), ALDOB (A0A8B7GP62), ALDOC (A0A8C5V806)
  beta-D-fructose 1,6-bisphosphate = D-glyceraldehyde 3-phosphate + dihydroxyacetone phosphate [RHEA:14729]

Sub-pathway: D-glyceraldehyde 3-phosphate from glycerone phosphate
Step 1 of 1: triose-phosphate isomerase (EC 5.3.1.1); methylglyoxal synthase (EC 4.2.3.3). Genes: TPI1 (A0A8B7G317), LOC105862343 (A0A8C6EKE4)
  D-glyceraldehyde 3-phosphate = dihydroxyacetone phosphate [RHEA:18585]
  dihydroxyacetone phosphate = methylglyoxal + phosphate [RHEA:17937]

Sub-pathway: pyruvate from D-glyceraldehyde 3-phosphate
Step 1 of 5: glyceraldehyde-3-phosphate dehydrogenase (phosphorylating) (EC 1.2.1.12); glyceraldehyde-3-phosphate dehydrogenase (NAD(P)(+)) (phosphorylating) (EC 1.2.1.59). Genes: GAPDHS (A0A8B7H2P7)
  D-glyceraldehyde 3-phosphate + phosphate + NAD(+) = (2R)-3-phospho-glyceroyl phosphate + NADH + H(+) [RHEA:10300]
Step 1 of 5: glyceraldehyde-3-phosphate dehydrogenase (phosphorylating) (EC 1.2.1.12); glyceraldehyde-3-phosphate dehydrogenase (NAD(P)(+)) (phosphorylating) (EC 1.2.1.59). Genes: LOC105871615 (A0A8C5VIM5), LOC105855477 (A0A8C5VVI2), ENSMICG00000043583.1 (A0A8C5VWS7), GAPDH (A0A8C5XNV0), ENSMICG00000033041.2 (A0A8C5XRH1), ENSMICG00000046359.1 (A0A8C5Y1S7)
  D-glyceraldehyde 3-phosphate + phosphate + NAD(+) = (2R)-3-phospho-glyceroyl phosphate + NADH + H(+) [RHEA:10300]
  S-nitroso-L-cysteinyl-[GAPDH] + L-cysteinyl-[protein] = L-cysteinyl-[GAPDH] + S-nitroso-L-cysteinyl-[protein] [RHEA:66684]
Step 2 of 5: phosphoglycerate kinase (EC 2.7.2.3); non-specific serine/threonine protein kinase (EC 2.7.11.1). Genes: PGK1 (A0A8B7FPJ1)
  (2R)-3-phosphoglycerate + ATP = (2R)-3-phospho-glyceroyl phosphate + ADP [RHEA:14801]
  L-seryl-[protein] + ATP = O-phospho-L-seryl-[protein] + ADP + H(+) [RHEA:17989]
Step 4 of 5: phosphopyruvate hydratase (EC 4.2.1.11). Genes: ENO4 (A0A8B7H2C4), ENO3 (A0A8B7HFV0), ENO1 (A0A8B7IAS3), LOC105882090 (A0A8C5VX29)
  (2R)-2-phosphoglycerate = phosphoenolpyruvate + H2O [RHEA:10164]
Step 5 of 5: pyruvate kinase (EC 2.7.1.40). Genes: PKLR (A0A8B7GK09), PKM (A0A8B7GL24)
  pyruvate + ATP = phosphoenolpyruvate + ADP + H(+) [RHEA:18157]

Not placed at a step:
Other members. Genes: ENO2 (A0A8B7G2G6), ENO4 (A0A8C5V5N4)
